Murein Recycling in Novosphingobium pentaromativorans US6 1
Subsystem of EMBL GEMs Novosphingobium pentaromativorans US6 1, a genome-scale metabolic model of Novosphingobium pentaromativorans US6 1. It holds 26 reactions and 19 genes.
The model file names no subsystems; reactions are grouped by the subsystem or pathway that their identifiers have in BiGG, VMH, KEGG or MetaCyc, so a group may be only a fragment of its pathway.

1. Murein D,D-endopeptidase (murein4px4px4p) (periplasm)
   H2O + Three disacharide linked murein units (tetrapeptide crosslinked tetrapeptide (A2pm->D-ala) & tetrapeptide corsslinked tetrapeptide (A2pm->D-ala)) (middle of chain) => Three disacharide linked murein units (tetrapeptide crosslinked tetrapeptide (A2pm->D-ala), one uncrosslinked tetrapaptide) (middle of chain)  (periplasm)

2. Murein lytic transglycosylase (murein4px4p4p) (periplasm)
   Three disacharide linked murein units (tetrapeptide crosslinked tetrapeptide (A2pm->D-ala), one uncrosslinked tetrapaptide) (middle of chain) => N-Acetyl-D-glucosamine(anhydrous)N-Acetylmuramyl-tetrapeptide + Two disacharide linked murein units, tetrapeptide corsslinked tetrapeptide (A2pm->D-ala) (middle of chain)  (periplasm)
   Genes: WP_007014819.1 or WP_007015239.1 or WP_038575745.1 or WP_038576026.1 or WP_038576150.1 or WP_081474066.1

3. N-Acetyl-D-glucosamine(anhydrous)N-Acetylmuramyl-tetrapeptide amidase (periplasm)
   N-Acetyl-D-glucosamine(anhydrous)N-Acetylmuramyl-tetrapeptide + H2O => L-alanine-D-glutamate-meso-2,6-diaminoheptanedioate-D-alanine + N-Acetyl-D-glucosamine(anhydrous)N-Acetylmuramic acid  (periplasm)
   Genes: WP_007011105.1

4. Tetrapeptide (LalaDgluMdapDala) transport via ABC system (periplasm)
   ATP [cytosol] + H2O [cytosol] + L-alanine-D-glutamate-meso-2,6-diaminoheptanedioate-D-alanine [periplasm] => L-alanine-D-glutamate-meso-2,6-diaminoheptanedioate-D-alanine [cytosol] + ADP [cytosol] + H+ [cytosol] + Phosphate [cytosol]

5. Tetrapeptide L,D-carboxypeptidase
   L-alanine-D-glutamate-meso-2,6-diaminoheptanedioate-D-alanine + H2O => L-alanine-D-glutamate-meso-2,6-diaminoheptanedioate + D-Alanine  (cytosol)
   Genes: WP_052117966.1

6. UDP-N-acetylmuramate:L-alanyl-gamma-D-glutamyl-meso-diaminopimelate ligase
   L-alanine-D-glutamate-meso-2,6-diaminoheptanedioate + ATP + UDP-N-acetylmuramate => ADP + H+ + Phosphate + UDP-N-acetylmuramoyl-L-alanyl-D-gamma-glutamyl-meso-2,6-diaminopimelate  (cytosol)

7. GlcNAc-anhMurNAc transport in via proton symport (periplasm)
   N-Acetyl-D-glucosamine(anhydrous)N-Acetylmuramic acid [periplasm] + H+ [periplasm] => N-Acetyl-D-glucosamine(anhydrous)N-Acetylmuramic acid [cytosol] + H+ [cytosol]
   Genes: WP_007014802.1

8. N-Acetyl-D-glucosamine(anhydrous)N-Acetylmuramyl beta -1,4-N-acetylglucosaminidase
   N-Acetyl-D-glucosamine(anhydrous)N-Acetylmuramic acid + H2O => N-Acetyl-D-glucosamine + 1,6-anhydrous-N-Acetylmuramate  (cytosol)
   Genes: WP_007013105.1 or WP_007014132.1 or WP_052117920.1

9. N-acetylglucosamine kinase, EC 2.7.1.59
   N-Acetyl-D-glucosamine + ATP => N-Acetyl-D-glucosamine 6-phosphate + ADP + H+  (cytosol)

10. 1,6-anhydrous-N-Acetylmuramate kinase
   1,6-anhydrous-N-Acetylmuramate + ATP + H2O => N-acetylmuramate 6-phosphate + ADP + H+  (cytosol)

11. GlcNAc-anhMurNAc tetrapeptide transport in via proton symport (periplasm)
   N-Acetyl-D-glucosamine(anhydrous)N-Acetylmuramyl-tetrapeptide [periplasm] + H+ [periplasm] => N-Acetyl-D-glucosamine(anhydrous)N-Acetylmuramyl-tetrapeptide [cytosol] + H+ [cytosol]
   Genes: WP_007014802.1

12. N-Acetyl-D-glucosamine(anhydrous)N-Acetylmuramyl-tetrapeptide amidase
   N-Acetyl-D-glucosamine(anhydrous)N-Acetylmuramyl-tetrapeptide + H2O => L-alanine-D-glutamate-meso-2,6-diaminoheptanedioate-D-alanine + N-Acetyl-D-glucosamine(anhydrous)N-Acetylmuramic acid  (cytosol)
   Genes: WP_007011610.1

13. N-Acetyl-D-glucosamine(anhydrous)N-Acetylmuramyl-tetrapeptide L,D-carboxypeptidase
   N-Acetyl-D-glucosamine(anhydrous)N-Acetylmuramyl-tetrapeptide + H2O => D-Alanine + N-Acetyl-D-glucosamine(anhydrous)N-Acetylmuramyl-tripeptide  (cytosol)
   Genes: WP_052117966.1

14. N-Acetyl-D-glucosamine(anhydrous)N-Acetylmuramyl-tripeptide amidase
   N-Acetyl-D-glucosamine(anhydrous)N-Acetylmuramyl-tripeptide + H2O => L-alanine-D-glutamate-meso-2,6-diaminoheptanedioate + N-Acetyl-D-glucosamine(anhydrous)N-Acetylmuramic acid  (cytosol)
   Genes: WP_007011610.1

15. N-Acetyl-D-glucosamine(anhydrous)N-Acetylmuramyl-tripeptide beta -1,4-N-acetylglucosaminidase
   N-Acetyl-D-glucosamine(anhydrous)N-Acetylmuramyl-tripeptide + H2O => N-Acetyl-D-glucosamine + 1,6-anhydrous-N-Acetylmuramyl-tripeptide  (cytosol)
   Genes: WP_007013105.1 or WP_007014132.1 or WP_052117920.1

16. Anhydrous-N-Acetylmuramyl-tripeptide amidase
   1,6-anhydrous-N-Acetylmuramyl-tripeptide + H2O => L-alanine-D-glutamate-meso-2,6-diaminoheptanedioate + 1,6-anhydrous-N-Acetylmuramate  (cytosol)
   Genes: WP_007011610.1

17. N-Acetyl-D-glucosamine(anhydrous)N-Acetylmuramyl-tetrapeptide beta -1,4-N-acetylglucosaminidase
   N-Acetyl-D-glucosamine(anhydrous)N-Acetylmuramyl-tetrapeptide + H2O => N-Acetyl-D-glucosamine + 1,6-anhydrous-N-Acetylmuramyl-tetrapeptide  (cytosol)
   Genes: WP_007013105.1 or WP_007014132.1 or WP_052117920.1

18. Anhydrous-N-Acetylmuramyl-tetrapeptide amidase
   1,6-anhydrous-N-Acetylmuramyl-tetrapeptide + H2O => L-alanine-D-glutamate-meso-2,6-diaminoheptanedioate-D-alanine + 1,6-anhydrous-N-Acetylmuramate  (cytosol)
   Genes: WP_007011610.1

19. Anhydrous-N-Acetylmuramyl-tetrapeptide L,D-carboxypeptidase
   1,6-anhydrous-N-Acetylmuramyl-tetrapeptide + H2O => D-Alanine + 1,6-anhydrous-N-Acetylmuramyl-tripeptide  (cytosol)
   Genes: WP_052117966.1

20. Murein D,D-endopeptidase (murein4px4p) (periplasm)
   H2O + Two disacharide linked murein units, tetrapeptide corsslinked tetrapeptide (A2pm->D-ala) (middle of chain) => Two linked disacharide tetrapeptide murein units (uncrosslinked, middle of chain)  (periplasm)

21. Murein lytic transglycosylase (murein4p4p) (periplasm)
   Two linked disacharide tetrapeptide murein units (uncrosslinked, middle of chain) => 2 N-Acetyl-D-glucosamine(anhydrous)N-Acetylmuramyl-tetrapeptide  (periplasm)
   Genes: WP_007014819.1 or WP_007015239.1 or WP_038575745.1 or WP_038576026.1 or WP_038576150.1 or WP_081474066.1

22. Murein L,D-endopeptidase (murein3px3p) (periplasm)
   H2O + Two disacharide linked murein units, tripeptide crosslinked tripeptide (A2pm->A2pm) (middle of chain) => Two linked disacharide tripeptide murein units (uncrosslinked, middle of chain)  (periplasm)
   Genes: WP_007011579.1 or WP_007011624.1 or WP_007011706.1 or WP_007012646.1 or WP_038576058.1 or WP_052117968.1

23. Murein lytic transglycosylase (murein3p3p) (periplasm)
   Two linked disacharide tripeptide murein units (uncrosslinked, middle of chain) => 2 N-Acetyl-D-glucosamine(anhydrous)N-Acetylmuramyl-tripeptide  (periplasm)
   Genes: WP_007014819.1 or WP_007015239.1 or WP_038575745.1 or WP_038576026.1 or WP_038576150.1 or WP_081474066.1

24. N-Acetyl-D-glucosamine(anhydrous)N-Acetylmuramyl-tripeptide amidase (periplasm)
   N-Acetyl-D-glucosamine(anhydrous)N-Acetylmuramyl-tripeptide + H2O => L-alanine-D-glutamate-meso-2,6-diaminoheptanedioate + N-Acetyl-D-glucosamine(anhydrous)N-Acetylmuramic acid  (periplasm)
   Genes: WP_007011105.1

25. Tripeptide (LalaDgluMdap) transport via ABC system (periplasm)
   ATP [cytosol] + H2O [cytosol] + L-alanine-D-glutamate-meso-2,6-diaminoheptanedioate [periplasm] => L-alanine-D-glutamate-meso-2,6-diaminoheptanedioate [cytosol] + ADP [cytosol] + H+ [cytosol] + Phosphate [cytosol]

26. GlcNAc-anhMurNAc tripeptide transport in via proton symport (periplasm)
   N-Acetyl-D-glucosamine(anhydrous)N-Acetylmuramyl-tripeptide [periplasm] + H+ [periplasm] => N-Acetyl-D-glucosamine(anhydrous)N-Acetylmuramyl-tripeptide [cytosol] + H+ [cytosol]
   Genes: WP_007014802.1

Genes: WP_052117966.1, WP_007011610.1, WP_007011105.1, WP_007013105.1, WP_007014132.1, WP_052117920.1, WP_007014802.1, WP_007011579.1, WP_007011624.1, WP_007011706.1, WP_007012646.1, WP_038576058.1, WP_052117968.1, WP_007014819.1, WP_007015239.1, WP_038575745.1, WP_038576026.1, WP_038576150.1, WP_081474066.1